Protoporphyrin-IX biosynthesis in Mucilaginibacter oryzae

Class: Porphyrin-containing compound metabolism. Proteins placed by automatic annotation (unreviewed entries).

Sub-pathway: 5-aminolevulinate from L-glutamyl-tRNA(Glu)
Step 1 of 2: glutamyl-tRNA reductase (EC 1.2.1.70). Genes: hemA (LX99_02439, A0A316HRP4)
  (S)-4-amino-5-oxopentanoate + tRNA(Glu) + NADP(+) = L-glutamyl-tRNA(Glu) + NADPH + H(+) [RHEA:12344]
Step 2 of 2: glutamate-1-semialdehyde 2,1-aminomutase (EC 5.4.3.8). Genes: hemL (LX99_02424, A0A316HAX5)
  (S)-4-amino-5-oxopentanoate = 5-aminolevulinate [RHEA:14265]

Sub-pathway: coproporphyrinogen-III from 5-aminolevulinate
Step 1 of 4: porphobilinogen synthase (EC 4.2.1.24). Genes: LX99_02423 (A0A316HAP5)
  2 5-aminolevulinate = porphobilinogen + 2 H2O + H(+) [RHEA:24064]
Step 4 of 4: uroporphyrinogen decarboxylase (EC 4.1.1.37). Genes: hemE (LX99_02428, A0A316HC03)
  uroporphyrinogen III + 4 H(+) = coproporphyrinogen III + 4 CO2 [RHEA:19865]

Sub-pathway: protoporphyrinogen-IX from coproporphyrinogen-III (AdoMet route)
Step 1 of 1: coproporphyrinogen dehydrogenase (EC 1.3.98.3). Genes: LX99_00610 (A0A316HI00)
  coproporphyrinogen III + 2 S-adenosyl-L-methionine = protoporphyrinogen IX + 2 5'-deoxyadenosine + 2 L-methionine + 2 CO2 [RHEA:15425]

Sub-pathway: protoporphyrin-IX from protoporphyrinogen-IX
Step 1 of 1. Genes: LX99_02429 (A0A316HRN7)
  protoporphyrinogen IX + 3 A = protoporphyrin IX + 3 AH2 [RHEA:62000]
